Peptidoglycan biosynthesis in Roseicyclus mahoneyensis

Class: Cell wall biogenesis. Proteins placed by automatic annotation (unreviewed entries).

Member: D-alanine--D-alanine ligase (EC 6.3.2.4). Genes: ddl (C7455_104146, A0A316GI49)
  2 D-alanine + ATP = D-alanyl-D-alanine + ADP + phosphate + H(+) [RHEA:11224]
Member: UDP-N-acetylmuramate dehydrogenase (EC 1.3.1.98). Genes: murB (C7455_104147, A0A316GHS2)
  UDP-N-acetyl-alpha-D-muramate + NADP(+) = UDP-N-acetyl-3-O-(1-carboxyvinyl)-alpha-D-glucosamine + NADPH + H(+) [RHEA:12248]
Member: glutamate racemase (EC 5.1.1.3). Genes: murI (C7455_101643, A0A316GP00)
  L-glutamate = D-glutamate [RHEA:12813]
Member: UDP-N-acetylmuramoyl-L-alanine--D-glutamate ligase (EC 6.3.2.9). Genes: murD (C7455_104153, A0A316GJY2)
  UDP-N-acetyl-alpha-D-muramoyl-L-alanine + D-glutamate + ATP = UDP-N-acetyl-alpha-D-muramoyl-L-alanyl-D-glutamate + ADP + phosphate + H(+) [RHEA:16429]
Member: UDP-N-acetylglucosamine 1-carboxyvinyltransferase (EC 2.5.1.7). Genes: murA (C7455_11613, A0A316G3W2)
  phosphoenolpyruvate + UDP-N-acetyl-alpha-D-glucosamine = UDP-N-acetyl-3-O-(1-carboxyvinyl)-alpha-D-glucosamine + phosphate [RHEA:18681]
Member: UDP-N-acetylmuramate--L-alanine ligase (EC 6.3.2.8). Genes: murC (C7455_104150, A0A316GJ09)
  UDP-N-acetyl-alpha-D-muramate + L-alanine + ATP = UDP-N-acetyl-alpha-D-muramoyl-L-alanine + ADP + phosphate + H(+) [RHEA:23372]
Member: UDP-N-acetylmuramoyl-L-alanyl-D-glutamate--2,6-diaminopimelate ligase (EC 6.3.2.13). Genes: murE (C7455_104158, A0A316GM74)
  UDP-N-acetyl-alpha-D-muramoyl-L-alanyl-D-glutamate + meso-2,6-diaminopimelate + ATP = UDP-N-acetyl-alpha-D-muramoyl-L-alanyl-gamma-D-glutamyl-meso-2,6-diaminopimelate + ADP + phosphate + H(+) [RHEA:23676]
Member: peptidoglycan glycosyltransferase (EC 2.4.99.28). Genes: mrdB (C7455_10822, A0A316GED5), mtgA (C7455_102350, A0A316GKP2), C7455_10278 (A0A316GKQ7), C7455_102337 (A0A316GKR6), C7455_101269 (A0A316H3Y4)
  [GlcNAc-(1->4)-Mur2Ac(oyl-L-Ala-gamma-D-Glu-L-Lys-D-Ala-D-Ala)](n)-di-trans,octa-cis-undecaprenyl diphosphate + beta-D-GlcNAc-(1->4)-Mur2Ac(oyl-L-Ala-gamma-D-Glu-L-Lys-D-Ala-D-Ala)-di-trans,octa-cis-undecaprenyl diphosphate = [GlcNAc-(1->4)-Mur2Ac(oyl-L-Ala-gamma-D-Glu-L-Lys-D-Ala-D-Ala)](n+1)-di-trans,octa-cis-undecaprenyl diphosphate + di-trans,octa-cis-undecaprenyl diphosphate + H(+) [RHEA:23708]
Member: UDP-N-acetylmuramoyl-tripeptide--D-alanyl-D-alanine ligase (EC 6.3.2.10). Genes: murF (C7455_104157, A0A316GHT1)
  D-alanyl-D-alanine + UDP-N-acetyl-alpha-D-muramoyl-L-alanyl-gamma-D-glutamyl-meso-2,6-diaminopimelate + ATP = UDP-N-acetyl-alpha-D-muramoyl-L-alanyl-gamma-D-glutamyl-meso-2,6-diaminopimeloyl-D-alanyl-D-alanine + ADP + phosphate + H(+) [RHEA:28374]
Member: phospho-N-acetylmuramoyl-pentapeptide-transferase (EC 2.7.8.13). Genes: mraY (C7455_104156, A0A316GI61)
  UDP-N-acetyl-alpha-D-muramoyl-L-alanyl-gamma-D-glutamyl-meso-2,6-diaminopimeloyl-D-alanyl-D-alanine + di-trans,octa-cis-undecaprenyl phosphate = di-trans,octa-cis-undecaprenyl diphospho-N-acetyl-alpha-D-muramoyl-L-alanyl-D-glutamyl-meso-2,6-diaminopimeloyl-D-alanyl-D-alanine + UMP [RHEA:28386]
Member: undecaprenyldiphospho-muramoylpentapeptide beta-N-acetylglucosaminyltransferase (EC 2.4.1.227). Genes: murG (C7455_104151, A0A316GIT2)
  di-trans,octa-cis-undecaprenyl diphospho-N-acetyl-alpha-D-muramoyl-L-alanyl-D-glutamyl-meso-2,6-diaminopimeloyl-D-alanyl-D-alanine + UDP-N-acetyl-alpha-D-glucosamine = di-trans,octa-cis-undecaprenyl diphospho-[N-acetyl-alpha-D-glucosaminyl-(1->4)]-N-acetyl-alpha-D-muramoyl-L-alanyl-D-glutamyl-meso-2,6-diaminopimeloyl-D-alanyl-D-alanine + UDP + H(+) [RHEA:31227]
Other members. Genes: murJ (C7455_10898, A0A316GIV3), C7455_10547 (A0A316GJ99), C7455_102344 (A0A316GLE0), C7455_103401 (A0A316GLS5), C7455_102122 (A0A316GPL4), C7455_102346 (A0A316GQ64), C7455_101594 (A0A316GSI0)
